Organism: Acaryochloris marina MBIC11017. Proteins placed by automatic annotation (unreviewed entries).

Sub-pathway: (R)-lactate from methylglyoxal
Step 1 of 2: lactoylglutathione lyase (EC 4.4.1.5). Genes: gloA (AM1_3979, B0C9F1)
  (R)-S-lactoylglutathione = methylglyoxal + glutathione [RHEA:19069]

Pathway: methylglyoxal degradation (secondary metabolite metabolism) in Acaryochloris marina MBIC11017.
